Organism: Nonlabens ponticola. Proteins placed by automatic annotation (unreviewed entries).

Sub-pathway: N(2)-acetyl-L-ornithine from L-glutamate
Step 2 of 4: acetylglutamate kinase (EC 2.7.2.8). Genes: argB (EJ995_08885, A0A3S9MYL6)
  N-acetyl-L-glutamate + ATP = N-acetyl-L-glutamyl 5-phosphate + ADP [RHEA:14629]
Step 3 of 4: N-acetyl-gamma-glutamyl-phosphate reductase (EC 1.2.1.38). Genes: argC (EJ995_08865, A0A3S9MZ19)
  N-acetyl-L-glutamate 5-semialdehyde + phosphate + NADP(+) = N-acetyl-L-glutamyl 5-phosphate + NADPH + H(+) [RHEA:21588]

Sub-pathway: carbamoyl phosphate from bicarbonate
Step 1 of 1: carbamoyl-phosphate synthase (glutamine-hydrolyzing) (EC 6.3.5.5). Genes: carA (EJ995_12335, A0A3S9N0A9)
  hydrogencarbonate + L-glutamine + 2 ATP + H2O = carbamoyl phosphate + L-glutamate + 2 ADP + phosphate + 2 H(+) [RHEA:18633]
  L-glutamine + H2O = L-glutamate + NH4(+) [RHEA:15889]

Sub-pathway: L-arginine from L-ornithine and carbamoyl phosphate
Step 3 of 3: argininosuccinate lyase (EC 4.3.2.1). Genes: argH (EJ995_08895, A0A3S9MYW3)
  2-(N(omega)-L-arginino)succinate = fumarate + L-arginine [RHEA:24020]

Not placed at a step:
Member: N-succinylornithine carbamoyltransferase (EC 2.1.3.11). Genes: argF' (EJ995_08875, A0A3S9MYZ1)
  N(2)-succinyl-L-ornithine + carbamoyl phosphate = N(2)-succinyl-L-citrulline + phosphate + H(+) [RHEA:25884]
Other members. Genes: EJ995_08860 (A0A3S9MYL5)

Pathway: L-arginine biosynthesis (amino-acid biosynthesis) in Nonlabens ponticola.
